A KEGG organism pathway
Organism: Cotesia glomerata (Eukaryotes > Animals > Insects > Hymenoptera)
Genes are placed on KEGG's reference pathway by orthology. The organism may not use every step.
Only part of this genome's gene assignments is listed here.

## Reactions
Ammonia => L-Glutamine. ATP + L-Glutamate + Ammonia <=> ADP + Orthophosphate + L-Glutamine (R00253, EC 6.3.1.2). Catalysed by glutamine synthetase: Gs2 (123273268).
L-Glutamate <=> Ammonia. L-Glutamate + NAD+ + H2O <=> 2-Oxoglutarate + Ammonia + NADH + H+ (R00243, EC 1.4.1.3). Catalysed by glutamate dehydrogenase (NAD(P)+): Gdh (123264807).
L-Glutamate <=> Ammonia. L-Glutamate + NADP+ + H2O <=> 2-Oxoglutarate + Ammonia + NADPH + H+ (R00248, EC 1.4.1.3). Catalysed by glutamate dehydrogenase (NAD(P)+): Gdh.
L-Glutamine => L-Glutamate. 2 L-Glutamate + NAD+ <=> L-Glutamine + 2-Oxoglutarate + NADH + H+ (R00093, EC 1.4.1.14). Catalysed by glutamate synthase (NADH): 123272834.
CO2 => HCO3-. HCO3- + H+ <=> CO2 + H2O (R10092, EC 4.2.1.1). Catalysed by carbonic anhydrase: 123267344; carbonic anhydrase: CAHbeta (123271089); carbonic anhydrase: 123263215; carbonic anhydrase 2: 123258751; carbonic anhydrase 4: 123267320.

Name of this pathway: Nitrogen metabolism - Cotesia glomerata
KEGG pathway cglo00910
Class: Metabolism > Energy metabolism

The biological process of the nitrogen cycle is a complex interplay among different microorganisms catalyzing different reactions, where nitrogen is found in various oxidation states ranging from +5 in nitrate to -3 in ammonia. The core nitrogen cycle involves four reduction pathways and two oxidation pathways. Nitrogen fixation is the process of reducing atmospheric molecular nitrogen to ammonia, a biologically useful reduced form incorporated into amino acids and other vital compounds. The ability of fixing atmospheric nitrogen by the nitrogenase enzyme complex is present in restricted prokaryotes (diazotrophs). The other reduction pathways are assimilatory nitrate reduction and dissimilatory nitrate reduction both for conversion to ammonia, and denitrification. Denitrification is a respiration in which nitrate or nitrite is reduced as a terminal electron acceptor under low oxygen or anoxic conditions, producing gaseous nitrogen compounds (N2, NO and N2O) to the atmosphere. The two oxidation pathways are nitrification and anaerobic ammonium oxidation (anammox). Nitrification is the oxidation of ammonia (NH3) with oxygen into nitrite followed by the oxidation of nitrite into nitrate. The first step is performed by ammonia-oxidizing microorganisms (e.g., Nitrosomonas and Nitrosococcus) and the second step by nitrite-oxidizing microorganisms (e.g., Nitrobacter). Anammox is a biochemical process of oxidizing ammonium (NH4+) into dinitrogen gas (N2) using nitrite as an electron acceptor. It occurs in the anammoxosome, a membrane bound compartment inside the cytoplasm, of anammox bacteria (e.g., Planctomycetes).
